Organism: Bacillus licheniformis DSM 13 ATCC 14580, genome GCF_000008425.1 (Bacilli); 2 of 3 orthologous groups of one pathway present.

- ThrB, Homoserine kinase (COG0083; EC 2.7.1.39): BLI_RS16815 (WP_003184962.1, 306 aa)
- ThrC, Threonine synthase (COG0498; EC 4.2.3.1): BLI_RS13750 (WP_009327840.1, 367 aa), BLI_RS16820 (WP_003184964.1, 352 aa)
Not found in this genome: SrkA (COG2334)

Pathway or system: Threonine biosynthesis.
